# Sphingolipid metabolism - Danio aesculapii (panther danio)
KEGG pathway daes00600
Organism: Danio aesculapii (panther danio) (Eukaryotes > Animals > Fishes > Cypriniformes)
Projected from a reference pathway through KEGG orthologs, so not all of it need apply to this organism.
Only part of this genome's gene assignments is listed here.
Class: Metabolism > Lipid metabolism

Sphingosine biosynthesis (module M00099, complete in this genome)
(1) Palmitoyl-CoA => 3-Dehydrosphinganine. Reaction R01281.
(2) 3-Dehydrosphinganine => Sphinganine. Sphinganine + NADP+ <=> 3-Dehydrosphinganine + NADPH + H+ (R02978, EC 1.1.1.102). Catalysed by 3-dehydrosphinganine reductase: kdsr (130241605).
(3) Sphinganine => Dihydroceramide. Acyl-CoA + Sphinganine <=> CoA + Dihydroceramide (R06517, EC 2.3.1.299). Catalysed by sphingoid base N-stearoyltransferase: cers1 (130215437).
(4) Dihydroceramide => N-Acylsphingosine. Dihydroceramide + 2 Ferrocytochrome b5 + Oxygen + 2 H+ <=> N-Acylsphingosine + 2 Ferricytochrome b5 + 2 H2O (R06519, EC 1.14.19.17). Catalysed by sphingolipid 4-desaturase/C4-monooxygenase: degs1 (130239423), degs2 (130244202).
(5) N-Acylsphingosine => Sphingosine. N-Acylsphingosine + H2O <=> Fatty acid + Sphingosine (R01494, EC 3.5.1.23). Catalysed by alkaline ceramidase: acer2 (130233012), acer1 (130234119); acid ceramidase: asah1b (130231594), asah1a (130240573); neutral ceramidase: asah2 (130239031).

Sphingosine degradation (module M00100, complete in this genome)
(1) Sphingosine => Sphingosine 1-phosphate. Sphingosine + ATP <=> Sphingosine 1-phosphate + ADP (R01926, EC 2.7.1.91). Catalysed by sphingosine kinase: sphk2 (130242986).
(2) Sphingosine 1-phosphate => Ethanolamine phosphate. Sphingosine 1-phosphate <=> Ethanolamine phosphate + Hexadecenal (R06516, EC 4.1.2.27). Catalysed by sphinganine-1-phosphate aldolase: sgpl1 (130239232).

Further reactions
- Glucosylceramide => Lactosylceramide. Glucosylceramide + UDP-alpha-D-galactose <=> Lactosylceramide + UDP (R03354, EC 2.4.1.274). Catalysed by beta-1,4-galactosyltransferase 6: b4galt6 (130247684); beta-1,4-galactosyltransferase 5: b4galt5 (130217357).
- Dihydroceramide => Sphinganine. Dihydroceramide + H2O <=> Fatty acid + Sphinganine (R06518, EC 3.5.1.23). Catalysed by dihydroceramidase: acer3 (130236284); acid ceramidase: asah1b, asah1a; neutral ceramidase: asah2.
- Sphinganine => Sphinganine 1-phosphate. ATP + Sphinganine <=> ADP + Sphinganine 1-phosphate (R02976, EC 2.7.1.91). Catalysed by sphingosine kinase: sphk2.
- Sphinganine 1-phosphate => Ethanolamine phosphate. Sphinganine 1-phosphate <=> Ethanolamine phosphate + Hexadecanal (R02464, EC 4.1.2.27). Catalysed by sphinganine-1-phosphate aldolase: sgpl1.
- Sphinganine 1-phosphate => Sphinganine. Sphinganine 1-phosphate + H2O <=> Sphinganine + Orthophosphate (R06520, EC 3.1.3.4). Catalysed by phospholipid phosphatase: plpp3 (130213675), plpp2a (130213921), plpp2b (130216283), ppap2d (130221644), plpp1b (130233939), plpp1a (130236302); sphingosine-1-phosphate phosphatase 1: sgpp1b (130240057), sgpp1a (130247770).
- Phytoceramide => Phytosphingosine. Phytoceramide + H2O <=> Fatty acid + Phytosphingosine (R06528, EC 3.5.1.23). Catalysed by acid ceramidase: asah1b, asah1a; neutral ceramidase: asah2.
- N-Acylsphingosine => Ceramide 1-phosphate. ATP + N-Acylsphingosine <=> ADP + Ceramide 1-phosphate (R01495, EC 2.7.1.138). Catalysed by ceramide kinase: zgc:158263 (130217442), cerk (130222868).
- Ceramide 1-phosphate => N-Acylsphingosine. Ceramide 1-phosphate + H2O <=> N-Acylsphingosine + Orthophosphate (R06522, EC 3.1.3.4). Catalysed by phospholipid phosphatase: plpp3, plpp2a, plpp2b, ppap2d, plpp1b, plpp1a; sphingosine-1-phosphate phosphatase 1: sgpp1b, sgpp1a.
- Sphingomyelin => N-Acylsphingosine. Sphingomyelin + H2O <=> N-Acylsphingosine + Choline phosphate (R02541, EC 3.1.4.12). Catalysed by sphingomyelin phosphodiesterase: smpd1 (130236310); sphingomyelin phosphodiesterase 2: smpd2a (130217752), smpd2b (130231156); sphingomyelin phosphodiesterase 3: smpd3 (130219448), smpd5 (130242740); sphingomyelin phosphodiesterase 4: smpd4 (130214555); ectonucleotide pyrophosphatase/phosphodiesterase family member 7: 130238530, 130239039, zgc:153896 (130247578).
- N-Acylsphingosine <=> Sphingomyelin. N-Acylsphingosine + Phosphatidylcholine <=> Sphingomyelin + 1,2-Diacyl-sn-glycerol (R08969, EC 2.7.8.27). Catalysed by sphingomyelin synthase / ceramide phosphoethanolamine synthase / phosphatidylethanolamine phospholipase C: sgms2a (130235621), sgms1b (130238664), sgms1a (130244443).
- N-Acylsphingosine => Ceramide phosphoethanolamine. Phosphatidylethanolamine + N-Acylsphingosine <=> Ceramide phosphoethanolamine + 1,2-Diacyl-sn-glycerol (R13541, EC 2.7.8.48). Catalysed by sphingomyelin synthase / ceramide phosphoethanolamine synthase / phosphatidylethanolamine phospholipase C: sgms2a, sgms1b, sgms1a; ceramide phosphoethanolamine synthase / phosphatidylethanolamine phospholipase C: 130238555, samd8a (130244650).
- Digalactosylceramide => Galactosylceramide. Digalactosylceramide + H2O <=> Galactosylceramide + D-Galactose (R04019, EC 3.2.1.22). Catalysed by alpha-galactosidase: gla (130241209).
- Galactosylceramide => Sulfatide. 3'-Phosphoadenylyl sulfate + Galactosylceramide <=> Adenosine 3',5'-bisphosphate + Sulfatide (R04017, EC 2.8.2.11). Catalysed by galactosylceramide sulfotransferase: gal3st1a (130228906), gal3st1b (130236182).
- Sulfatide => Galactosylceramide. Sulfatide + H2O <=> Galactosylceramide + Sulfate (R04856, EC 3.1.6.8). Catalysed by arylsulfatase A: arsa (130245896).
- Digalactosylceramide => Digalactosylceramide sulfate. 3'-Phosphoadenylyl sulfate + Digalactosylceramide <=> Adenosine 3',5'-bisphosphate + Digalactosylceramide sulfate (R05105, EC 2.8.2.11). Catalysed by galactosylceramide sulfotransferase: gal3st1a, gal3st1b.
- Sphingosine => N-Acylsphingosine. Acyl-CoA + Sphingosine <=> CoA + N-Acylsphingosine (R01496, EC 2.3.1.299). Catalysed by sphingoid base N-stearoyltransferase: cers1.
- Glucosylceramide => N-Acylsphingosine. Glucosylceramide + H2O <=> D-Glucose + N-Acylsphingosine (R01498, EC 3.2.1.45). Catalysed by glucosylceramidase: gba1 (130242773); non-lysosomal glucosylceramidase: gba2 (130231868).
- Lactosylceramide => Glucosylceramide. Lactosylceramide + H2O <=> Glucosylceramide + D-Galactose (R03355, EC 3.2.1.23). Catalysed by beta-galactosidase: glb1 (130224665).
- Lactosylceramide => Lactosylceramide sulfate. 3'-Phosphoadenylyl sulfate + Lactosylceramide <=> Adenosine 3',5'-bisphosphate + Lactosylceramide sulfate (R12960, EC 2.8.2.11). Catalysed by galactosylceramide sulfotransferase: gal3st1a, gal3st1b.
- Lactosylceramide sulfate => Lactosylceramide. Lactosylceramide sulfate + H2O <=> Lactosylceramide + Sulfate (R12961, EC 3.1.6.8). Catalysed by arylsulfatase A: arsa.
- Lactosylceramide sulfate => Gangliotriaosylceramide-II3 sulfate. UDP-N-acetyl-D-galactosamine + Lactosylceramide sulfate <=> UDP + Gangliotriaosylceramide-II3 sulfate (R12962, EC 2.4.1.92). Catalysed by (N-Acetylneuraminyl)-galactosylglucosylceramide N-acetylgalactosaminyltransferase: b4galnt1a (130217597), b4galnt1b (130230889).
- Sphingosine 1-phosphate => Sphingosine. Sphingosine 1-phosphate + H2O <=> Sphingosine + Orthophosphate (R06521, EC 3.1.3.4). Catalysed by phospholipid phosphatase: plpp3, plpp2a, plpp2b, ppap2d, plpp1b, plpp1a; sphingosine-1-phosphate phosphatase 1: sgpp1b, sgpp1a.
- GM4 => Galactosylceramide. Galactosylceramide + N-Acetylneuraminate <=> GM4 + H2O (R04018, EC 3.2.1.18). Catalysed by sialidase-1: neu1 (130246353); sialidase-2/3/4: neu3.2 (130214410), neu3.4 (130214677), neu3.5 (130214948), neu3.3 (130215232), neu3.1 (130215263), neu4 (130241810).
- alpha-D-Galactosyl-(1->4)-beta-D-galactosyl-(1->4)-beta-D-glucosyl-(1<->1)-ceramide => Lactosylceramide. alpha-D-Galactosyl-(1->4)-beta-D-galactosyl-(1->4)-beta-D-glucosyl-(1<->1)-ceramide + H2O <=> D-Galactose + Lactosylceramide (R03618, EC 3.2.1.22). Catalysed by alpha-galactosidase: gla.
- D-Galactosyl-N-acetyl-D-galactosaminyl-(N-acetylneuraminyl)-D-galactosyl-D-glucosylceramide => N-Acetyl-D-galactosaminyl-(N-acetylneuraminyl)-D-galactosyl-D-glucosylceramide. D-Galactosyl-N-acetyl-D-galactosaminyl-(N-acetylneuraminyl)-D-galactosyl-D-glucosylceramide + H2O <=> N-Acetyl-D-galactosaminyl-(N-acetylneuraminyl)-D-galactosyl-D-glucosylceramide + D-Galactose (R04633, EC 3.2.1.23). Catalysed by beta-galactosidase: glb1.
- GM3 => Lactosylceramide. Lactosylceramide + N-Acetylneuraminate <=> GM3 + H2O (R03491, EC 3.2.1.18). Catalysed by sialidase-1: neu1; sialidase-2/3/4: neu3.2, neu3.4, neu3.5, neu3.3, neu3.1, neu4.
- GA1 => GA2. GA1 + H2O <=> GA2 + D-Galactose (R05112, EC 3.2.1.23). Catalysed by beta-galactosidase: glb1.
- D-Glucosylsphingosine => Sphingosine. D-Glucosylsphingosine + H2O <=> D-Glucose + Sphingosine (R13178, EC 3.2.1.45). Catalysed by glucosylceramidase: gba1; non-lysosomal glucosylceramidase: gba2.

Other genes on the map
- gm2a (130240603): ganglioside GM2 activator [K12383]

Modules complete in this genome
- Lactosylceramide biosynthesis (M00066)
- Sphingosine biosynthesis (M00099)
- Sphingosine degradation (M00100)
